A KEGG organism pathway
Organism: Acetobacterium malicum subsp. dehalogenans (Prokaryotes > Bacteria > Clostridia > Acetobacterium)
Projected from a reference pathway through KEGG orthologs, so not all of it need apply to this organism.
Only part of this genome's gene assignments is listed here.

## Reactions
UDP-N-acetyl-3-(1-carboxyvinyl)-D-glucosamine => UDP-N-acetylmuramate. UDP-N-acetylmuramate + NAD+ <=> UDP-N-acetyl-3-(1-carboxyvinyl)-D-glucosamine + NADH + H+ (R03191, EC 1.3.1.98). Catalysed by UDP-N-acetylmuramate dehydrogenase: murB (ACIUZZ_04310).
UDP-N-acetylmuramoyl-L-alanine => UDP-N-acetylmuramoyl-L-alanyl-D-glutamate. ATP + UDP-N-acetylmuramoyl-L-alanine + D-Glutamate <=> ADP + Orthophosphate + UDP-N-acetylmuramoyl-L-alanyl-D-glutamate (R02783, EC 6.3.2.9). Catalysed by UDP-N-acetylmuramoylalanine--D-glutamate ligase: murD (ACIUZZ_15765).
UDP-N-acetylmuramoyl-L-alanyl-gamma-D-glutamyl-L-lysine + D-Alanyl-D-alanine => UDPMurNAc(oyl-L-Ala-D-gamma-Glu-L-Lys-D-Ala-D-Ala). ATP + UDP-N-acetylmuramoyl-L-alanyl-gamma-D-glutamyl-L-lysine + D-Alanyl-D-alanine <=> ADP + Orthophosphate + UDPMurNAc(oyl-L-Ala-D-gamma-Glu-L-Lys-D-Ala-D-Ala) (R04573, EC 6.3.2.10). Catalysed by UDP-N-acetylmuramoyl-tripeptide--D-alanyl-D-alanine ligase: murF (ACIUZZ_15775).
UDPMurNAc(oyl-L-Ala-D-gamma-Glu-L-Lys-D-Ala-D-Ala) + di-trans,poly-cis-Undecaprenyl phosphate => MurAc(oyl-L-Ala-D-gamma-Glu-L-Lys-D-Ala-D-Ala)-diphospho-undecaprenol. UDPMurNAc(oyl-L-Ala-D-gamma-Glu-L-Lys-D-Ala-D-Ala) + di-trans,poly-cis-Undecaprenyl phosphate <=> UMP + MurAc(oyl-L-Ala-D-gamma-Glu-L-Lys-D-Ala-D-Ala)-diphospho-undecaprenol (R05629, EC 2.7.8.13). Catalysed by phospho-N-acetylmuramoyl-pentapeptide-transferase: mraY (ACIUZZ_15770).
MurAc(oyl-L-Ala-D-gamma-Glu-L-Lys-D-Ala-D-Ala)-diphospho-undecaprenol => Undecaprenyl-diphospho-N-acetylmuramoyl-(N-acetylglucosamine)-L-alanyl-gamma-D-glutamyl-L-lysyl-D-alanyl-D-alanine. MurAc(oyl-L-Ala-D-gamma-Glu-L-Lys-D-Ala-D-Ala)-diphospho-undecaprenol + UDP-N-acetyl-alpha-D-glucosamine <=> Undecaprenyl-diphospho-N-acetylmuramoyl-(N-acetylglucosamine)-L-alanyl-gamma-D-glutamyl-L-lysyl-D-alanyl-D-alanine + UDP (R05662, EC 2.4.1.227). Catalysed by UDP-N-acetylglucosamine--N-acetylmuramyl-(pentapeptide) pyrophosphoryl-undecaprenol N-acetylglucosamine transferase: murG (ACIUZZ_15755).
UDP-N-acetylmuramoyl-L-alanyl-D-glutamate => UDP-N-acetylmuramoyl-L-alanyl-gamma-D-glutamyl-meso-2,6-diaminopimelate. ATP + UDP-N-acetylmuramoyl-L-alanyl-D-glutamate + meso-2,6-Diaminoheptanedioate <=> ADP + Orthophosphate + UDP-N-acetylmuramoyl-L-alanyl-gamma-D-glutamyl-meso-2,6-diaminopimelate (R02788, EC 6.3.2.13). Catalysed by UDP-N-acetylmuramoyl-L-alanyl-D-glutamate--2,6-diaminopimelate ligase: ACIUZZ_16205.
UDP-N-acetylmuramoyl-L-alanyl-gamma-D-glutamyl-meso-2,6-diaminopimelate + D-Alanyl-D-alanine => UDP-N-acetylmuramoyl-L-alanyl-D-glutamyl-6-carboxy-L-lysyl-D-alanyl-D-alanine. ATP + UDP-N-acetylmuramoyl-L-alanyl-gamma-D-glutamyl-meso-2,6-diaminopimelate + D-Alanyl-D-alanine <=> ADP + Orthophosphate + UDP-N-acetylmuramoyl-L-alanyl-D-glutamyl-6-carboxy-L-lysyl-D-alanyl-D-alanine (R04617, EC 6.3.2.10). Catalysed by UDP-N-acetylmuramoyl-tripeptide--D-alanyl-D-alanine ligase: murF.
UDP-N-acetylmuramoyl-L-alanyl-D-glutamyl-6-carboxy-L-lysyl-D-alanyl-D-alanine + di-trans,poly-cis-Undecaprenyl phosphate => Undecaprenyl-diphospho-N-acetylmuramoyl-L-alanyl-D-glutamyl-meso-2,6-diaminopimeloyl-D-alanyl-D-alanine. UDP-N-acetylmuramoyl-L-alanyl-D-glutamyl-6-carboxy-L-lysyl-D-alanyl-D-alanine + di-trans,poly-cis-Undecaprenyl phosphate <=> UMP + Undecaprenyl-diphospho-N-acetylmuramoyl-L-alanyl-D-glutamyl-meso-2,6-diaminopimeloyl-D-alanyl-D-alanine (R05630, EC 2.7.8.13). Catalysed by phospho-N-acetylmuramoyl-pentapeptide-transferase: mraY.
Undecaprenyl-diphospho-N-acetylmuramoyl-L-alanyl-D-glutamyl-meso-2,6-diaminopimeloyl-D-alanyl-D-alanine => Undecaprenyl-diphospho-N-acetylmuramoyl-(N-acetylglucosamine)-L-alanyl-D-glutamyl-meso-2,6-diaminopimeloyl-D-alanyl-D-alanine. Undecaprenyl-diphospho-N-acetylmuramoyl-L-alanyl-D-glutamyl-meso-2,6-diaminopimeloyl-D-alanyl-D-alanine + UDP-N-acetyl-alpha-D-glucosamine <=> Undecaprenyl-diphospho-N-acetylmuramoyl-(N-acetylglucosamine)-L-alanyl-D-glutamyl-meso-2,6-diaminopimeloyl-D-alanyl-D-alanine + UDP (R05032, EC 2.4.1.227). Catalysed by UDP-N-acetylglucosamine--N-acetylmuramyl-(pentapeptide) pyrophosphoryl-undecaprenol N-acetylglucosamine transferase: murG.
UDP-N-acetyl-3-(1-carboxyvinyl)-D-glucosamine => UDP-N-acetylmuramate. UDP-N-acetylmuramate + NADP+ <=> UDP-N-acetyl-3-(1-carboxyvinyl)-D-glucosamine + NADPH + H+ (R03192, EC 1.3.1.98). Catalysed by UDP-N-acetylmuramate dehydrogenase: murB.

## Other genes on the map
ftsW (ACIUZZ_15760): peptidoglycan glycosyltransferase [K03588; EC 2.4.99.28]
ACIUZZ_10175: D-alanyl-D-alanine carboxypeptidase family protein [K07260; EC 3.4.17.14]
ACIUZZ_15170: D-alanyl-D-alanine carboxypeptidase family protein [K07260; EC 3.4.17.14]

The pathway described above: Peptidoglycan biosynthesis - Acetobacterium malicum subsp. dehalogenans
KEGG pathway amaj00550
Class: Metabolism > Glycan biosynthesis and metabolism

Peptidoglycan is a macromolecule made of long aminosugar strands cross-linked by short peptides. It forms the cell wall in bacteria surrounding the cytoplasmic membrane. The glycan strands are typically comprised of repeating N-acetylglucosamine (GlcNAc) and N-acetylmuramic acid (MurNAc) disaccharides. Each MurNAc is linked to a peptide of three to five amino acid residues. Disaccharide subunits are first assembled on the cytoplasmic side of the bacterial membrane on a polyisoprenoid anchor (lipid I and II). Polymerization of disaccharide subunits by transglycosylases and cross-linking of glycan strands by transpeptidases occur on the other side of the membrane. Bacterial cell wall biosynthesis inhibitors form a major class of antibiotics.
